Organism: Streptomyces chromofuscus. Proteins placed by automatic annotation (unreviewed entries).

Sub-pathway: dUMP from dCTP
Step 1 of 1: dCTP deaminase (dUMP-forming) (EC 3.5.4.30). Genes: dcd (IPT68_19285, A0A7M2T3E3)
  dCTP + 2 H2O = dUMP + NH4(+) + diphosphate [RHEA:19205]

Sub-pathway: dUMP from dCTP (dUTP route)
Step 2 of 2: dUTP diphosphatase (EC 3.6.1.23). Genes: dut (IPT68_27795, A0A7M2T4B0)
  dUTP + H2O = dUMP + diphosphate + H(+) [RHEA:10248]

Pathway: dUMP biosynthesis (pyrimidine metabolism) in Streptomyces chromofuscus.
